One subsystem of AGORA2 Paeniclostridium sordellii E204, a genome-scale metabolic model of Paeniclostridium sordellii E204, version 2.01: 5 reactions and 5 genes.
Reactions are grouped by the subsystem they have in other AGORA2 strains.

- L-histidine → Ammonium + Urocanate in the cytoplasm. Histidase (EC 4.3.1.3), encoded by Paeniclostridium_sordellii_E204__.RAST.CDS.1696. MetaNetX MNXR83116.
- Water + Urocanate → 4-Imidazolone-5-propanoate in the cytoplasm. Urocanase (EC 4.2.1.49), encoded by Paeniclostridium_sordellii_E204__.RAST.CDS.1695. KEGG R02914; MetaNetX MNXR105150.
- 4-Imidazolone-5-propanoate + Water → N-Formimidoyl-L-glutamate + proton in the cytoplasm. Imidazolonepropionase (EC 3.5.2.7), encoded by Paeniclostridium_sordellii_E204__.RAST.CDS.1693. Rhea 23663; KEGG R02288; MetaNetX MNXR100896.
- Water + L-Histidinol phosphate → L-Histidinol + hydrogenphosphate in the cytoplasm. histidinol-phosphatase (EC 3.1.3.15), encoded by Paeniclostridium_sordellii_E204__.RAST.CDS.55. MetaNetX MNXR2969.
- Water + imidazole-4-acetaldehyde + Nicotinamide adenine dinucleotide → 2 proton + imidazol-4-ylacetate + Nicotinamide adenine dinucleotide - reduced in the cytoplasm. Imidazole Acetaldeyde Dehydrogenase (EC 1.2.1.3), encoded by Paeniclostridium_sordellii_E204__.RAST.CDS.1385. Rhea 31062; KEGG R04065; MetaNetX MNXR95745.

Subsystem: Histidine metabolism